A KEGG organism pathway
Organism: Calditerrivibrio nitroreducens (Prokaryotes > Bacteria > Deferribacterota > Calditerrivibrio)
The steps and any description are KEGG's general ones. This genome's genes are matched to them by orthology.

Reaction sequence 1
(1) Pyruvate => (S)-2-Acetolactate. (S)-2-Acetolactate + CO2 <=> 2 Pyruvate (R00226, EC 2.2.1.6). Catalysed by acetolactate synthase I/II/III large subunit: Calni_0832; acetolactate synthase I/III small subunit: Calni_0831.
(2) (S)-2-Acetolactate <=> 3-Hydroxy-3-methyl-2-oxobutanoic acid (R05071, EC 1.1.1.86). Catalysed by ketol-acid reductoisomerase: Calni_0830.
(3) 3-Hydroxy-3-methyl-2-oxobutanoic acid <=> (R)-2,3-Dihydroxy-3-methylbutanoate. (R)-2,3-Dihydroxy-3-methylbutanoate + NADP+ <=> 3-Hydroxy-3-methyl-2-oxobutanoic acid + NADPH + H+ (R04440, EC 1.1.1.86). Catalysed by ketol-acid reductoisomerase: Calni_0830.
- Alternative to steps 2-3: (S)-2-Acetolactate => (R)-2,3-Dihydroxy-3-methylbutanoate. (R)-2,3-Dihydroxy-3-methylbutanoate + NADP+ <=> (S)-2-Acetolactate + NADPH + H+ (R04439, EC 1.1.1.86). Catalysed by ketol-acid reductoisomerase: Calni_0830.
(4) (R)-2,3-Dihydroxy-3-methylbutanoate => 3-Methyl-2-oxobutanoic acid. (R)-2,3-Dihydroxy-3-methylbutanoate <=> 3-Methyl-2-oxobutanoic acid + H2O (R04441, EC 4.2.1.9). Catalysed by dihydroxy-acid dehydratase: Calni_0758.
(5) 3-Methyl-2-oxobutanoic acid => L-Valine. L-Valine + 2-Oxoglutarate <=> 3-Methyl-2-oxobutanoic acid + L-Glutamate (R01214, EC 2.6.1.42). Catalysed by branched-chain amino acid aminotransferase: Calni_0961.
(6) New starting compound: 2-Oxobutanoate => (S)-2-Aceto-2-hydroxybutanoate. Pyruvate + 2-Oxobutanoate <=> (S)-2-Aceto-2-hydroxybutanoate + CO2 (R08648, EC 2.2.1.6). Catalysed by acetolactate synthase I/II/III large subunit: Calni_0832; acetolactate synthase I/III small subunit: Calni_0831.
(7) (S)-2-Aceto-2-hydroxybutanoate <=> (R)-3-Hydroxy-3-methyl-2-oxopentanoate (R05069, EC 1.1.1.86). Catalysed by ketol-acid reductoisomerase: Calni_0830.
(8) (R)-3-Hydroxy-3-methyl-2-oxopentanoate <=> (R)-2,3-Dihydroxy-3-methylpentanoate. (R)-2,3-Dihydroxy-3-methylpentanoate + NADP+ <=> (R)-3-Hydroxy-3-methyl-2-oxopentanoate + NADPH + H+ (R05068, EC 1.1.1.86). Catalysed by ketol-acid reductoisomerase: Calni_0830.
(9) (R)-2,3-Dihydroxy-3-methylpentanoate => (S)-3-Methyl-2-oxopentanoic acid. (R)-2,3-Dihydroxy-3-methylpentanoate <=> (S)-3-Methyl-2-oxopentanoic acid + H2O (R05070, EC 4.2.1.9). Catalysed by dihydroxy-acid dehydratase: Calni_0758.
(10) (S)-3-Methyl-2-oxopentanoic acid => L-Isoleucine. L-Isoleucine + 2-Oxoglutarate <=> (S)-3-Methyl-2-oxopentanoic acid + L-Glutamate (R02199, EC 2.6.1.42). Catalysed by branched-chain amino acid aminotransferase: Calni_0961.

Reaction sequence 2
(1) 3-Methyl-2-oxobutanoic acid + Acetyl-CoA => alpha-Isopropylmalate. alpha-Isopropylmalate + CoA <=> Acetyl-CoA + 3-Methyl-2-oxobutanoic acid + H2O (R01213, EC 2.3.3.13). Catalysed by 2-isopropylmalate synthase: Calni_0490, Calni_0870.
(2) alpha-Isopropylmalate <=> (2R,3S)-3-Isopropylmalate. alpha-Isopropylmalate <=> 2-Isopropylmaleate + H2O (R03968, EC 4.2.1.33). Catalysed by 3-isopropylmalate/(R)-2-methylmalate dehydratase large subunit: Calni_2034; 3-isopropylmalate/(R)-2-methylmalate dehydratase small subunit: Calni_2035. Then: (2R,3S)-3-Isopropylmalate <=> 2-Isopropylmaleate + H2O (R04001, EC 4.2.1.33). Catalysed by 3-isopropylmalate/(R)-2-methylmalate dehydratase large subunit: Calni_2034; 3-isopropylmalate/(R)-2-methylmalate dehydratase small subunit: Calni_2035.
(3) (2R,3S)-3-Isopropylmalate => 4-Methyl-2-oxopentanoate. (2R,3S)-3-Isopropylmalate + NAD+ <=> (2S)-2-Isopropyl-3-oxosuccinate + NADH + H+ (R04426, EC 1.1.1.85). Catalysed by 3-isopropylmalate dehydrogenase: Calni_1247. Then: 4-Methyl-2-oxopentanoate + CO2 <=> (2S)-2-Isopropyl-3-oxosuccinate (R01652). Non-enzymatic.

Reaction sequence 3 (genes listed for only part of it)
(1) Pyruvate => (R)-2-Methylmalate. Reaction R07399. No gene is listed for this step.
(2) (R)-2-Methylmalate => 2-Methylmaleate. (R)-2-Methylmalate <=> 2-Methylmaleate + H2O (R03896, EC 4.2.1.35). Catalysed by 3-isopropylmalate/(R)-2-methylmalate dehydratase large subunit: Calni_2034; 3-isopropylmalate/(R)-2-methylmalate dehydratase small subunit: Calni_2035.
(3) 2-Methylmaleate => D-erythro-3-Methylmalate. 2-Methylmaleate + H2O <=> D-erythro-3-Methylmalate (R03898, EC 4.2.1.35). Catalysed by 3-isopropylmalate/(R)-2-methylmalate dehydratase large subunit: Calni_2034; 3-isopropylmalate/(R)-2-methylmalate dehydratase small subunit: Calni_2035.
(4) D-erythro-3-Methylmalate => 2-Oxobutanoate. 2-Oxobutanoate + CO2 + NADH + H+ <=> D-erythro-3-Methylmalate + NAD+ (R00994, EC 1.1.1.85). Catalysed by 3-isopropylmalate dehydrogenase: Calni_1247.

Further reactions
- L-Threonine => 2-Oxobutanoate. L-Threonine <=> 2-Oxobutanoate + Ammonia (R00996, EC 4.3.1.19). Catalysed by threonine dehydratase: Calni_0001.
- 3-Methyl-2-oxobutanoic acid <=> L-Valine. L-Valine + Pyruvate <=> 3-Methyl-2-oxobutanoic acid + L-Alanine (R01215, EC 2.6.1.66). Catalysed by alanine-synthesizing transaminase: Calni_2049.
- L-Leucine <=> 4-Methyl-2-oxopentanoate. L-Leucine + 2-Oxoglutarate <=> 4-Methyl-2-oxopentanoate + L-Glutamate (R01090, EC 2.6.1.42). Catalysed by branched-chain amino acid aminotransferase: Calni_0961.

The pathway described above: Valine, leucine and isoleucine biosynthesis - Calditerrivibrio nitroreducens
KEGG pathway cni00290
Class: Metabolism > Amino acid metabolism

Modules complete in this genome
- Valine/isoleucine biosynthesis, pyruvate => valine / 2-oxobutanoate => isoleucine (M00019)
- Isoleucine biosynthesis, threonine => 2-oxobutanoate => isoleucine (M00570)
- Leucine biosynthesis, 2-oxoisovalerate => 2-oxoisocaproate (M00432)
